Organism: Populus trichocarpa
Source: PlantGSEA

Genes (1):
Potri.017G092500

Gene list: KEGG_ACETYL-COA_CARBOXYLASE_BIOTIN_CARBOXYL_CARRIER_PROTEIN
acetyl-CoA carboxylase biotin carboxyl carrier protein
